adenine and adenosine salvage II

Organism: Zea mays Ki11
Source: MaizeGDB_E2P2_Ki11 E2P2 pathway table (computationally predicted pathway/genome database)

Identifier: PWY-6605
Synonyms: adenosine nucleosides salvage II
Pathway class: Adenine and Adenosine Salvage
Linked pathways: adenosine -> adenosine nucleotides degradation II
Evidence in the reference record: experimental

Summary (from the reference record of this pathway):
Adenosine nucleotides can be synthesized de novo. In that route AMP (AMP) is synthesized via inosine-5'-phosphate (IMP) and adenylo-succinate, which is converted to AMP by the action of adenylosuccinate lyase (see adenosine nucleotides de novo biosynthesis). Note that the free base adenine or the ribonucleoside adenosine are not produced via the de novo pathway. Many organisms can also recycle adenosine nucleotides by a combination of degradation and salvage pathways. The degradation pathways are responsible for the conversion of the nucleotides to the nucleoside (adenosine) and free base form (adenine), and further degradation to compounds that can be catabolized to basic building blocks (for example, see adenosine nucleotides degradation II). The pathway described here is found in both prokaryotic and eukaryotic organisms. In it the purine nucleoside is first hydrolyzed to ribose and an adenine base by nucleoside hydrolases. The bases are then converted to the mononucleotide form AMP by adenine-guanine phosphoribosyltransferase, which utilizes 5-phospho-α-D-ribose 1-diphosphate. The pathway has been described in both prokaryotes [PMID 4328693, 11027694] and green plants [PMID 861230, 12010467]. Other routes from adenosine to AMP are described in adenine and adenosine salvage I and adenine and adenosine salvage VI.

Steps:
1. H2O + adenosine => D-ribofuranose + adenine (EC 3.2.2.7; ADENOSINE-NUCLEOSIDASE-RXN)
   enzyme: adenosine nucleosidase, encoded by Zm00030ab352090
2. adenine + 5-phospho-α-D-ribose 1-diphosphate => AMP + diphosphate (EC 2.4.2.7; ADENPRIBOSYLTRAN-RXN)
   enzyme: adenine phosphoribosyltransferase, encoded by Zm00030ab030560, Zm00030ab042230, Zm00030ab077640, Zm00030ab135280, Zm00030ab185180, Zm00030ab218800, Zm00030ab248880, Zm00030ab310240, Zm00030ab331090

Genes (10): Zm00030ab352090, Zm00030ab030560, Zm00030ab042230, Zm00030ab077640, Zm00030ab135280, Zm00030ab185180, Zm00030ab218800, Zm00030ab248880, Zm00030ab310240, Zm00030ab331090
